A KEGG organism pathway
Organism: Cephus cinctus (wheat stem sawfly) (Eukaryotes > Animals > Insects > Hymenoptera)
Projected from a reference pathway through KEGG orthologs, so not all of it need apply to this organism.

Reactions:
L-Cysteine => 3-Sulfino-L-alanine. L-Cysteine + Oxygen <=> 3-Sulfino-L-alanine (R00893, EC 1.13.11.20). Catalysed by cysteine dioxygenase: 107272214.
L-Cysteate => Taurine. L-Cysteate <=> Taurine + CO2 (R01682, EC 4.1.1.15, 4.1.1.29). Catalysed by glutamate decarboxylase: Gad1 (107268390); sulfinoalanine decarboxylase / aspartate 1-decarboxylase: 107274955, black (107267757).
Taurine => 5-L-Glutamyl-taurine. (5-L-Glutamyl)-peptide + Taurine <=> Peptide + 5-L-Glutamyl-taurine (R01687, EC 2.3.2.2). Catalysed by gamma-glutamyltranspeptidase / glutathione hydrolase / leukotriene-C4 hydrolase: 107266543.
3-Sulfino-L-alanine => Hypotaurine. 3-Sulfino-L-alanine <=> Hypotaurine + CO2 (R02466, EC 4.1.1.15, 4.1.1.29). Catalysed by glutamate decarboxylase: Gad1; sulfinoalanine decarboxylase / aspartate 1-decarboxylase: 107274955, black.
Cysteamine => Hypotaurine. Cysteamine + Oxygen <=> Hypotaurine (R02467, EC 1.13.11.19). Catalysed by cysteamine dioxygenase: 107263121.

The pathway described above: Taurine and hypotaurine metabolism - Cephus cinctus (wheat stem sawfly)
KEGG pathway ccin00430
Class: Metabolism > Metabolism of other amino acids
